Pathway: Pentose phosphate pathway - Streptomyces lydicus A02
KEGG pathway sld00030
Organism: Streptomyces lydicus A02 (Prokaryotes > Bacteria > Actinomycetota > Streptomyces)
The steps and any description are KEGG's general ones. This genome's genes are matched to them by orthology.
Class: Metabolism > Carbohydrate metabolism

Pentose phosphate pathway (Pentose phosphate cycle) (module M00004, complete in this genome):
(1) beta-D-Glucose 6-phosphate => D-Glucono-1,5-lactone 6-phosphate. beta-D-Glucose 6-phosphate + NADP+ <=> D-Glucono-1,5-lactone 6-phosphate + NADPH + H+ (R02736, EC 1.1.1.363, 1.1.1.49). Catalysed by glucose-6-phosphate 1-dehydrogenase: T261_6242. Alternatively: beta-D-Glucose 6-phosphate + NAD+ <=> D-Glucono-1,5-lactone 6-phosphate + NADH + H+ (R10907, EC 1.1.1.363). Catalysed by glucose-6-phosphate 1-dehydrogenase: T261_6242.
(2) D-Glucono-1,5-lactone 6-phosphate => 6-Phospho-D-gluconate. D-Glucono-1,5-lactone 6-phosphate + H2O <=> 6-Phospho-D-gluconate (R02035, EC 3.1.1.31). Catalysed by 6-phosphogluconolactonase: T261_6240; 6-phosphogluconolactonase: T261_1126.
(3) 6-Phospho-D-gluconate => D-Ribulose 5-phosphate. 6-Phospho-D-gluconate + NADP+ <=> D-Ribulose 5-phosphate + CO2 + NADPH + H+ (R01528, EC 1.1.1.44). Catalysed by 6-phosphogluconate dehydrogenase: T261_04325. Alternatively: 6-Phospho-D-gluconate + NAD+ <=> D-Ribulose 5-phosphate + CO2 + NADH + H+ (R10221, EC 1.1.1.343). Catalysed by 6-phosphogluconate dehydrogenase: T261_04325.
(4) D-Ribulose 5-phosphate <=> D-Xylulose 5-phosphate (R01529, EC 5.1.3.1). Catalysed by ribulose-phosphate 3-epimerase: T261_6788.
(5) From the product of step 3: D-Ribulose 5-phosphate <=> D-Ribose 5-phosphate. D-Ribose 5-phosphate <=> D-Ribulose 5-phosphate (R01056, EC 5.3.1.6). Catalysed by ribose 5-phosphate isomerase B: T261_5439.
(6) D-Ribose 5-phosphate + D-Xylulose 5-phosphate <=> Sedoheptulose 7-phosphate + D-Glyceraldehyde 3-phosphate. Sedoheptulose 7-phosphate + D-Glyceraldehyde 3-phosphate <=> D-Ribose 5-phosphate + D-Xylulose 5-phosphate (R01641, EC 2.2.1.1). Catalysed by transketolase: T261_6244, T261_1171, T261_1172, T261_1332, T261_01409.
(7) Sedoheptulose 7-phosphate + D-Glyceraldehyde 3-phosphate <=> D-Erythrose 4-phosphate + D-Fructose 6-phosphate (R08575, EC 2.2.1.2). Catalysed by transaldolase: T261_6243, T261_1320.
(8) D-Erythrose 4-phosphate + D-Xylulose 5-phosphate <=> D-Fructose 6-phosphate + D-Glyceraldehyde 3-phosphate. D-Fructose 6-phosphate + D-Glyceraldehyde 3-phosphate <=> D-Erythrose 4-phosphate + D-Xylulose 5-phosphate (R01067, EC 2.2.1.1). Catalysed by transketolase: T261_6244, T261_1171, T261_1172, T261_1332, T261_01409.
(9) D-Fructose 6-phosphate <=> alpha-D-Glucose 6-phosphate. alpha-D-Glucose 6-phosphate <=> D-Fructose 6-phosphate (R13199, EC 5.3.1.9). Catalysed by glucose-6-phosphate isomerase: T261_6238.
(10) alpha-D-Glucose 6-phosphate <=> beta-D-Glucose 6-phosphate (R02739, EC 5.3.1.9). Catalysed by glucose-6-phosphate isomerase: T261_6238.

Formaldehyde assimilation, ribulose monophosphate pathway (module M00345, partly present):
(1) D-Ribulose 5-phosphate + Formaldehyde <=> D-arabino-Hex-3-ulose 6-phosphate. Reaction R05338. No gene is listed for this step.
(2) D-arabino-Hex-3-ulose 6-phosphate <=> D-Fructose 6-phosphate. Reaction R05339. No gene is listed for this step.
(3) D-Fructose 6-phosphate => D-Fructose 1,6-bisphosphate. ATP + D-Fructose 6-phosphate <=> ADP + D-Fructose 1,6-bisphosphate (R00756, EC 2.7.1.11). Catalysed by ATP-dependent phosphofructokinase / diphosphate-dependent phosphofructokinase: T261_6048, T261_0503, T261_2643.
(4) D-Fructose 1,6-bisphosphate <=> D-Glyceraldehyde 3-phosphate. D-Fructose 1,6-bisphosphate <=> Glycerone phosphate + D-Glyceraldehyde 3-phosphate (R01068, EC 4.1.2.13). Catalysed by fructose-bisphosphate aldolase, class II: T261_4396, T261_1255.

Further reactions:
* 2-Dehydro-3-deoxy-6-phospho-D-gluconate <=> D-Glyceraldehyde 3-phosphate + Pyruvate (R05605, EC 4.1.2.14). Catalysed by 2-dehydro-3-deoxyphosphogluconate aldolase / (4S)-4-hydroxy-2-oxoglutarate aldolase: T261_5705, T261_5792, T261_1822.
* D-Ribose 5-phosphate <=> 5-Phospho-alpha-D-ribose 1-diphosphate. ATP + D-Ribose 5-phosphate <=> AMP + 5-Phospho-alpha-D-ribose 1-diphosphate (R01049, EC 2.7.6.1). Catalysed by ribose-phosphate pyrophosphokinase: T261_4961.
* 2-Dehydro-3-deoxy-D-gluconate => 2-Dehydro-3-deoxy-6-phospho-D-gluconate. ATP + 2-Dehydro-3-deoxy-D-gluconate <=> ADP + 2-Dehydro-3-deoxy-6-phospho-D-gluconate (R01541, EC 2.7.1.45). Catalysed by 2-dehydro-3-deoxygluconokinase: T261_3049, T261_5704.
* D-Xylulose 5-phosphate => D-Glyceraldehyde 3-phosphate. D-Xylulose 5-phosphate + Orthophosphate <=> Acetyl phosphate + D-Glyceraldehyde 3-phosphate + H2O (R01621, EC 4.1.2.9). Catalysed by xylulose-5-phosphate/fructose-6-phosphate phosphoketolase: T261_7127.
* D-Fructose 6-phosphate <=> D-Fructose 1,6-bisphosphate. Diphosphate + D-Fructose 6-phosphate <=> Orthophosphate + D-Fructose 1,6-bisphosphate (R00764, EC 2.7.1.90). Catalysed by ATP-dependent phosphofructokinase / diphosphate-dependent phosphofructokinase: T261_6048, T261_0503, T261_2643.
* D-Fructose 1,6-bisphosphate => D-Fructose 6-phosphate. D-Fructose 1,6-bisphosphate + H2O <=> D-Fructose 6-phosphate + Orthophosphate (R00762, EC 3.1.3.11). Catalysed by fructose-1,6-bisphosphatase II: T261_2991.
* alpha-D-Glucose 6-phosphate <=> beta-D-Fructose 6-phosphate (R02740, EC 5.3.1.9). Catalysed by glucose-6-phosphate isomerase: T261_6238.
* D-Gluconic acid => 6-Phospho-D-gluconate. ATP + D-Gluconic acid <=> ADP + 6-Phospho-D-gluconate (R01737, EC 2.7.1.12). Catalysed by gluconokinase: T261_3157.
* D-Ribose <=> D-Ribose 5-phosphate. ATP + D-Ribose <=> ADP + D-Ribose 5-phosphate (R01051, EC 2.7.1.15). Catalysed by ribokinase: T261_5665.
* 2-Deoxy-D-ribose 5-phosphate <=> D-Glyceraldehyde 3-phosphate. 2-Deoxy-D-ribose 5-phosphate <=> D-Glyceraldehyde 3-phosphate + Acetaldehyde (R01066, EC 4.1.2.4). Catalysed by deoxyribose-phosphate aldolase: T261_3120.
* Deoxyribose <=> 2-Deoxy-D-ribose 5-phosphate. 2-Deoxy-D-ribose 5-phosphate + ADP <=> Deoxyribose + ATP (R02750, EC 2.7.1.15). Catalysed by ribokinase: T261_5665.

Modules complete in this genome:
* Pentose phosphate pathway (Pentose phosphate cycle) (M00004)
* PRPP biosynthesis, ribose-5P => PRPP (M00005)
* Pentose phosphate pathway, oxidative phase, glucose-6P => ribulose-5P (M00006)
* Pentose phosphate pathway, non-oxidative phase, fructose-6P => ribose-5P (M00007)
